Organism: Ophiostoma piceae UAMH 11346. Proteins placed by automatic annotation (unreviewed entries).

Other members. Genes: F503_04576 (S3C602)

Pathway: L-phenylalanine biosynthesis (amino-acid biosynthesis) in Ophiostoma piceae UAMH 11346.
